A KEGG organism pathway
Organism: Apodemus sylvaticus (European woodmouse) (Eukaryotes > Animals > Mammals > Rodents)
Derived from the reference map by orthology, which does not show that the pathway is active here.

Interactions and regulation (reference wiring, genes placed by orthology)
  Key: -> activation, -| inhibition, => induced expression, =| repressed expression, --- binding, -+- dissociation, ..> indirect effect, -/- lost interaction, ... state change.
  Acetylcholine -> Chrm3
  Chrm3 -> 127689275 [GNAQ]
  127689275 [GNAQ] -> Plcb2 group (Plcb2, Plcb1, Plcb4, Plcb3)
  Plcb2 group -> D-myo-Inositol 1,4,5-trisphosphate
  D-myo-Inositol 1,4,5-trisphosphate -> Itpr1/Itpr2/Itpr3
  Diacylglycerol -> Plcb2 group; Prkca/Prkcb/Prkcg
  Prkca/Prkcb/Prkcg -> Ezr (phosphorylation)
  Ezr --- Actb/Actg1
  Gast -> Cckbr
  Cckbr -> 127689275 [GNAQ]
  Calcium cation -> Calml3 group (Calml3, Calm3, Calm1, Calm2, Calml4, 127665028 [CALM], 127674667 [CALM])
  Calml3 group -> Camk2a group (Camk2a, Camk2d, Camk2g, Camk2b); Mylk4/Mylk/Mylk2
  Sst -> Sstr2
  Sstr2 -> Gnai1/Gnai3/Gnai2
  Gnai1/Gnai3/Gnai2 -| Adcy1 group (Adcy1, Adcy2, Adcy3, Adcy4, Adcy5, Adcy6, Adcy7, Adcy8, Adcy9)
  Adcy1 group -> 3',5'-Cyclic AMP
  3',5'-Cyclic AMP -> Prkaca/Prkacb
  3',5'-Cyclic AMP -> Kcne2/Kcnq1; Kcnj1 group (Kcnj1, Kcnj2, Kcnj10, Kcnj16) (indirect effect)
  Prkaca/Prkacb -> Ezr (phosphorylation)
  Histamine -> Hrh2
  Hrh2 -> 127684725 [GNAS]/127686338 [GNAS]/127686341 [GNAS]
  127684725 [GNAS]/127686338 [GNAS]/127686341 [GNAS] -> Adcy1 group

Genes
  Mylk4 (127664809): myosin-light-chain kinase [K00907; EC 2.7.11.18]
  Mylk (127666356): myosin-light-chain kinase [K00907; EC 2.7.11.18]
  Mylk2 (127684649): myosin-light-chain kinase [K00907; EC 2.7.11.18]
  Atp1a3 (127673365): (RefSeq) sodium/potassium-transporting ATPase subunit alpha-3 [K01539; EC 7.2.2.13]
  Atp1a1 (127682892): (RefSeq) sodium/potassium-transporting ATPase subunit alpha-1 [K01539; EC 7.2.2.13]
  127697461: sodium/potassium-transporting ATPase subunit alpha-2 [K01539; EC 7.2.2.13]
  Atp1b4 (127675654): sodium/potassium-transporting ATPase subunit beta [K01540]
  Atp1b3 (127688701): sodium/potassium-transporting ATPase subunit beta [K01540]
  Atp1b2 (127694732): sodium/potassium-transporting ATPase subunit beta [K01540]
  Atp1b1 (127697191): sodium/potassium-transporting ATPase subunit beta [K01540]
  Atp4a (127682822): H+/K+-exchanging ATPase subunit alpha [K01542; EC 7.2.2.19]
  Atp4b (127668582): H+/K+-exchanging ATPase subunit beta [K01543; EC 7.2.2.19]
  Calml3 (127665027): (RefSeq) calmodulin-like protein 3 [K02183]
  127665028: calmodulin-4 [K02183]
  127674667: calmodulin-beta-like [K02183]
  Calm3 (127676286): (RefSeq) calmodulin-3 [K02183]
  Calm1 (127687034): (RefSeq) calmodulin-1 [K02183]
  Calm2 (127687689): (RefSeq) calmodulin-2 [K02183]
  Calml4 (127688935): (RefSeq) calmodulin-like protein 4 isoform X1 [K02183]
  Prkca (127693343): classical protein kinase C alpha type [K02677; EC 2.7.11.13]
  Chrm3 (127664866): (RefSeq) muscarinic acetylcholine receptor M3 [K04131]
  Hrh2 (127664957): (RefSeq) LOW QUALITY PROTEIN: histamine H2 receptor [K04150]
  Cckbr (127680362): (RefSeq) gastrin\/cholecystokinin type B receptor isoform X1 [K04195]
  Sstr2 (127694609): (RefSeq) somatostatin receptor type 2 isoform X1 [K04218]
  Prkaca (127671704): (RefSeq) cAMP-dependent protein kinase catalytic subunit alpha [K04345; EC 2.7.11.11]
  Prkacb (127682569): (RefSeq) cAMP-dependent protein kinase catalytic subunit beta isoform X1 [K04345; EC 2.7.11.11]
  Camk2a (127663839): calcium/calmodulin-dependent protein kinase (CaM kinase) II [K04515; EC 2.7.11.17]
  Camk2d (127682712): calcium/calmodulin-dependent protein kinase (CaM kinase) II [K04515; EC 2.7.11.17]
  Camk2g (127690497): calcium/calmodulin-dependent protein kinase (CaM kinase) II [K04515; EC 2.7.11.17]
  Camk2b (127696458): calcium/calmodulin-dependent protein kinase (CaM kinase) II [K04515; EC 2.7.11.17]
  Gnai1 (127678282): (RefSeq) guanine nucleotide-binding protein G(i) subunit alpha-1 [K04630]
  Gnai3 (127682810): (RefSeq) guanine nucleotide-binding protein G(i) subunit alpha-3 [K04630]
  Gnai2 (127688565): (RefSeq) guanine nucleotide-binding protein G(i) subunit alpha-2 [K04630]
  127684725: neuroendocrine secretory protein 55 [K04632]
  127686338: guanine nucleotide-binding protein G(s) subunit alpha isoforms XLas [K04632]
  127686341: guanine nucleotide-binding protein G(s) subunit alpha isoform X1 [K04632]
  127689275: guanine nucleotide-binding protein G(q) subunit alpha [K04634]
  Kcne2 (127666338): potassium voltage-gated channel Isk-related subfamily E member 2 [K04896]
  Kcnk2 (127697628): potassium channel subfamily K member 2 [K04913]
  Kcnk10 (127687868): potassium channel subfamily K member 10 [K04920]
  Kcnq1 (127693722): potassium voltage-gated channel KQT-like subfamily member 1 [K04926]
  Itpr1 (127679010): inositol 1,4,5-triphosphate receptor type 1 [K04958]
  Itpr2 (127679408): inositol 1,4,5-triphosphate receptor type 2 [K04959]
  Itpr3 (127670232): inositol 1,4,5-triphosphate receptor type 3 [K04960]
  Kcnj1 (127690109): potassium inwardly-rectifying channel subfamily J member 1 [K04995]
  Kcnj2 (127694925): potassium inwardly-rectifying channel subfamily J member 2 [K04996]
  Kcnj10 (127697603): potassium inwardly-rectifying channel subfamily J member 10 [K05003]
  Kcnj16 (127695287): potassium inwardly-rectifying channel subfamily J member 16 [K05009]
  Cftr (127678380): cystic fibrosis transmembrane conductance regulator [K05031; EC 5.6.1.6]
  Sst (127666066): somatostatin [K05237]
  Actb (127672380): (RefSeq) actin, cytoplasmic 1 [K05692]
  Actg1 (127693448): (RefSeq) actin, cytoplasmic 2 [K05692]
  Slc9a1 (127681410): solute carrier family 9 (sodium/hydrogen exchanger), member 1 [K05742]
  Plcb2 (127685738): phosphatidylinositol phospholipase C, beta [K05858; EC 3.1.4.11]
  Plcb1 (127685966): phosphatidylinositol phospholipase C, beta [K05858; EC 3.1.4.11]
  Plcb4 (127685968): phosphatidylinositol phospholipase C, beta [K05858; EC 3.1.4.11]
  Plcb3 (127691402): phosphatidylinositol phospholipase C, beta [K05858; EC 3.1.4.11]
  Ezr (127674055): (RefSeq) ezrin [K08007]
  Adcy1 (127696442): adenylate cyclase 1 [K08041; EC 4.6.1.1]
  Adcy2 (127666926): adenylate cyclase 2 [K08042; EC 4.6.1.1]
  Adcy3 (127687495): adenylate cyclase 3 [K08043; EC 4.6.1.1]
  Adcy4 (127691508): adenylate cyclase 4 [K08044; EC 4.6.1.1]
  Adcy5 (127665838): adenylate cyclase 5 [K08045; EC 4.6.1.1]
  Adcy6 (127667497): adenylate cyclase 6 [K08046; EC 4.6.1.1]
  Adcy7 (127671874): adenylate cyclase 7 [K08047; EC 4.6.1.1]
  Adcy8 (127668054): adenylate cyclase 8 [K08048; EC 4.6.1.1]
  Adcy9 (127694074): adenylate cyclase 9 [K08049; EC 4.6.1.1]
  Gast (127693556): gastrin [K13768]
  Slc4a2 (127678211): solute carrier family 4 (anion exchanger), member 2 [K13855]
  Slc9a4 (127692879): solute carrier family 9 (sodium/hydrogen exchanger), member 4 [K13961]
  Slc26a7 (127679825): solute carrier family 26 (anion exchange transporter), member 7 [K13962]
  Ca2 (127683514): (RefSeq) carbonic anhydrase 2 isoform X1 [K18245; EC 4.2.1.1]
  Prkcb (127696960): classical protein kinase C beta type [K19662; EC 2.7.11.13]
  Prkcg (127667109): classical protein kinase C gamma type [K19663; EC 2.7.11.13]

The pathway described above: Gastric acid secretion - Apodemus sylvaticus (European woodmouse)
KEGG pathway asyl04971
Class: Organismal Systems > Digestive system
